Drought escape (DE) via ABA-dependent pathway

Organism: Arachis hypogaea
Source: Plant Reactome R-AHY-9928995

Inferred computationally, by protein orthology, from the curated rice pathway; names of forms and residue numbers follow that pathway's proteins.

Parent pathway: Mild drought

Steps (the source gives no order; links and order are inferred where one step's product is used by another):

(1) Expression of bZIP23 (ABA-dependent)
Outputs: Homologues of OsAREB8
Location: nucleoplasm
Activators (+): ABA
Where:
  Homologues of OsAREB8 = any of LOC112764051, arahy.Tifrunner.gnm2.ann2.Ah10g179700, LOC112705853, LOC112782727
  ABA = (+)-abscisate
Followed by: step 2

(2) Expression of TOC1 (ABA-dependent)
Outputs: Homologues of TOC1
Location: nucleoplasm
Activators (+): Homologues of OsAREB8
Where:
  Homologues of TOC1 = any of LOC112722517, LOC112710078

(3) Expression of Ehd2 (ABA-dependent)
Outputs: Homologues of Ehd2
Location: nucleoplasm
Where:
  Homologues of Ehd2 = any of LOC112737325, LOC112726937

(4) Expression of PhyB (ABA-dependent)
Outputs: Homologues of PfrB
Location: nucleoplasm
Negative regulators: ABA
Where:
  Homologues of PfrB = any of LOC112796324, LOC112741638

Members (10): LOC112705853, LOC112710078, LOC112722517, LOC112726937, LOC112737325, LOC112741638, LOC112764051, LOC112782727, LOC112796324, arahy.Tifrunner.gnm2.ann2.Ah10g179700